Predicted complex ATRIP-CD70-IFRD1-MINPP1
Organism: Homo sapiens
Complex Portal accession: CPX-22920

Components:
IFRD1 (Interferon-related developmental regulator 1, UniProt O00458)
CD70 (CD70 antigen, UniProt P32970)
ATRIP (ATR-interacting protein, UniProt Q8WXE1)
MINPP1 (Multiple inositol polyphosphate phosphatase 1, UniProt Q9UNW1)

hu.MAP: huMAP3_02159.1
Evidence: machine learning method evidence used in automatic assertion (ECO:0008004)